Organism: Coniochaeta ligniaria NRRL 30616. Proteins placed by automatic annotation (unreviewed entries).

Member: adenylyl-sulfate kinase (EC 2.7.1.25); sulfate adenylyltransferase (EC 2.7.7.4). Genes: MET3 (CONLIGDRAFT_290940, A0A1J7IU18)
  adenosine 5'-phosphosulfate + ATP = 3'-phosphoadenylyl sulfate + ADP + H(+) [RHEA:24152]
  sulfate + ATP + H(+) = adenosine 5'-phosphosulfate + diphosphate [RHEA:18133]

Pathway: sulfate assimilation (sulfur metabolism) in Coniochaeta ligniaria NRRL 30616.
